# RNA polymerase - Mesoplasma coleopterae
KEGG pathway mcol03020
Organism: Mesoplasma coleopterae (Prokaryotes > Bacteria > Mycoplasmatota > Mesoplasma)
Projected from a reference pathway through KEGG orthologs, so not all of it need apply to this organism.
Only part of this genome's gene assignments is listed here.
Class: Genetic Information Processing > Transcription

Genes
- rpoA (MCOLE_v1c01630): DNA-directed RNA polymerase subunit alpha [K03040; EC 2.7.7.6]
- rpoB (MCOLE_v1c06240): DNA-directed RNA polymerase subunit beta [K03043; EC 2.7.7.6]
- rpoC (MCOLE_v1c06230): DNA-directed RNA polymerase subunit beta' [K03046; EC 2.7.7.6]
- rpoE (MCOLE_v1c06650): DNA-directed RNA polymerase subunit delta [K03048]
